Myo-inositol degradation into acetyl-CoA in Enterococcus phoeniculicola ATCC BAA-412

Class: Polyol metabolism. Proteins placed by automatic annotation (unreviewed entries).

Sub-pathway: acetyl-CoA from myo-inositol
Step 1 of 7: inositol 2-dehydrogenase (EC 1.1.1.18); D-chiro-inositol 1-dehydrogenase (EC 1.1.1.369). Genes: iolG (UC3_03254, R3TJT7), iolG (UC3_03258, R3TKU8)
  myo-inositol + NAD(+) = scyllo-inosose + NADH + H(+) [RHEA:16949]
  1D-chiro-inositol + NAD(+) = scyllo-inosine + NADH + H(+) [RHEA:25832]
Step 2 of 7: myo-inosose-2 dehydratase (EC 4.2.1.44). Genes: iolE (UC3_02301, R3TLS0), iolE (UC3_03255, R3WIG7)
  scyllo-inosose = 3D-3,5/4-trihydroxycyclohexane-1,2-dione + H2O [RHEA:14065]
Step 3 of 7: 3D-(3,5/4)-trihydroxycyclohexane-1,2-dione acylhydrolase (decyclizing) (EC 3.7.1.22). Genes: iolD (UC3_03250, R3WIG3)
  3D-3,5/4-trihydroxycyclohexane-1,2-dione + H2O = 5-deoxy-D-glucuronate + H(+) [RHEA:25836]
Step 5 of 7: 5-dehydro-2-deoxygluconokinase (EC 2.7.1.92). Genes: iolC (UC3_03260, R3WIH1)
  5-dehydro-2-deoxy-D-gluconate + ATP = 6-phospho-5-dehydro-2-deoxy-D-gluconate + ADP + H(+) [RHEA:13497]
Step 7 of 7: methylmalonate-semialdehyde dehydrogenase (CoA acylating) (EC 1.2.1.27). Genes: iolA (UC3_00717, R3WH57)
  2-methyl-3-oxopropanoate + NAD(+) + CoA + H2O = propanoyl-CoA + hydrogencarbonate + NADH + H(+) [RHEA:20804]
  3-oxopropanoate + NAD(+) + CoA + H2O = hydrogencarbonate + acetyl-CoA + NADH + H(+) [RHEA:76615]
Step 7 of 7: methylmalonate-semialdehyde dehydrogenase (CoA acylating) (EC 1.2.1.27). Genes: iolA (UC3_03262, R3W1Z8)
  3-oxopropanoate + NAD(+) + CoA + H2O = hydrogencarbonate + acetyl-CoA + NADH + H(+) [RHEA:76615]
  2-methyl-3-oxopropanoate + NAD(+) + CoA + H2O = propanoyl-CoA + hydrogencarbonate + NADH + H(+) [RHEA:20804]
